A KEGG organism pathway
Organism: Roseobacter ponti (Prokaryotes > Bacteria > Alphaproteobacteria > Roseobacter)
Genes are placed on KEGG's reference pathway by orthology. The organism may not use every step.

[Reaction sequence 1 (genes listed for only part of it)]
1. Geranylgeranyl diphosphate => Prephytoene diphosphate. 2 Geranylgeranyl diphosphate <=> Diphosphate + Prephytoene diphosphate (R02065, EC 2.5.1.32). Catalysed by 15-cis-phytoene synthase: G3256_07150, G3256_18620.
2. Prephytoene diphosphate => 15-cis-Phytoene. Prephytoene diphosphate <=> Diphosphate + 15-cis-Phytoene (R04218, EC 2.5.1.32). Catalysed by 15-cis-phytoene synthase: G3256_07150, G3256_18620.
3. 15-cis-Phytoene => 15,9'-dicis-Phytofluene. Reaction R09653. No gene is listed for this step.
4. 15,9'-dicis-Phytofluene => 9,15,9'-tricis-zeta-Carotene. Reaction R09654. No gene is listed for this step.
5. 9,15,9'-tricis-zeta-Carotene => 9,9'-dicis-zeta-Carotene. Reaction R09655. No gene is listed for this step.
6. 9,9'-dicis-zeta-Carotene => 7,9,9'-tricis-Neurosporene. Reaction R09656. No gene is listed for this step.
7. 7,9,9'-tricis-Neurosporene => 7,9,7',9'-tetracis-Lycopene. Reaction R09658. No gene is listed for this step.
8. 7,9,7',9'-tetracis-Lycopene => Lycopene. Reaction R07512. No gene is listed for this step.
9. From the product of step 2: 15-cis-Phytoene => all-trans-Phytofluene. 15-cis-Phytoene + Acceptor <=> all-trans-Phytofluene + Reduced acceptor (R09692, EC 1.3.99.28, 1.3.99.29, 1.3.99.31). Catalysed by phytoene desaturase: G3256_18610.
10. all-trans-Phytofluene => all-trans-zeta-Carotene. all-trans-Phytofluene + Acceptor <=> all-trans-zeta-Carotene + Reduced acceptor (R04787, EC 1.3.99.28, 1.3.99.29, 1.3.99.31). Catalysed by phytoene desaturase: G3256_18610.
11. all-trans-zeta-Carotene => all-trans-Neurosporene. all-trans-zeta-Carotene + Reduced acceptor + Oxygen <=> all-trans-Neurosporene + 2 H2O + Acceptor (R04798, EC 1.3.99.26, 1.3.99.28, 1.3.99.31). Catalysed by phytoene desaturase: G3256_18610.
12. all-trans-Neurosporene => Lycopene. all-trans-Neurosporene + Reduced acceptor + Oxygen <=> Lycopene + Acceptor + 2 H2O (R04800, EC 1.3.99.26, 1.3.99.31). Catalysed by phytoene desaturase: G3256_18610.

[Reaction sequence 2]
1. Lycopene => 1-Hydroxy-1,2-dihydrolycopene. Lycopene + H2O <=> 1-Hydroxy-1,2-dihydrolycopene (R07519, EC 4.2.1.131). Catalysed by carotenoid 1,2-hydratase: G3256_18635.
2. 1-Hydroxy-1,2-dihydrolycopene => 3,4-Dehydrorhodopin. 1-Hydroxy-1,2-dihydrolycopene + Acceptor <=> 3,4-Dehydrorhodopin + Reduced acceptor (R07520, EC 1.3.99.27). Catalysed by 1-hydroxycarotenoid 3,4-desaturase: crtI (G3256_18640).
3. 3,4-Dehydrorhodopin => Anhydrorhodovibrin. 3,4-Dehydrorhodopin + S-Adenosyl-L-methionine <=> Anhydrorhodovibrin + S-Adenosyl-L-homocysteine (R07521, EC 2.1.1.210). Catalysed by demethylspheroidene O-methyltransferase: G3256_18650.
4. Anhydrorhodovibrin => Rhodovibrin. Anhydrorhodovibrin + H2O <=> Rhodovibrin (R07522, EC 4.2.1.131). Catalysed by carotenoid 1,2-hydratase: G3256_18635.
5. Rhodovibrin <=> Hydroxyspirilloxanthin (R07523, EC 1.3.99.27). Catalysed by 1-hydroxycarotenoid 3,4-desaturase: crtI.
6. Hydroxyspirilloxanthin => Spirilloxanthin. Hydroxyspirilloxanthin + S-Adenosyl-L-methionine <=> Spirilloxanthin + S-Adenosyl-L-homocysteine (R07524, EC 2.1.1.210). Catalysed by demethylspheroidene O-methyltransferase: G3256_18650.

[Further reactions]
gamma-Carotene => 1'-Hydroxy-gamma-carotene. gamma-Carotene + H2O <=> 1'-Hydroxy-gamma-carotene (R07516, EC 4.2.1.131). Catalysed by carotenoid 1,2-hydratase: G3256_18635.
1'-Hydroxy-1',2'-dihydro-beta,psi-caroten-4'-one => Thiothece-474. 1'-Hydroxy-1',2'-dihydro-beta,psi-caroten-4'-one + S-Adenosyl-L-methionine <=> Thiothece-474 + S-Adenosyl-L-homocysteine (R12753, EC 2.1.1.210). Catalysed by demethylspheroidene O-methyltransferase: G3256_18650.
Prephytoene diphosphate => 15-cis-Phytoene. Prephytoene diphosphate <=> all-trans-Phytoene + Diphosphate (R07270, EC 2.5.1.32). Catalysed by 15-cis-phytoene synthase: G3256_07150, G3256_18620.
all-trans-Neurosporene => Chloroxanthin. all-trans-Neurosporene + H2O <=> Chloroxanthin (R07532, EC 4.2.1.131). Catalysed by carotenoid 1,2-hydratase: G3256_18635.
Chloroxanthin => 3,4-Dihydrospheroidene. Chloroxanthin + S-Adenosyl-L-methionine <=> 3,4-Dihydrospheroidene + S-Adenosyl-L-homocysteine (R07533, EC 2.1.1.210). Catalysed by demethylspheroidene O-methyltransferase: G3256_18650.
Chloroxanthin <=> Demethylspheroidene (R07534, EC 1.3.99.27). Catalysed by 1-hydroxycarotenoid 3,4-desaturase: crtI.
Demethylspheroidene => Spheroidene. Demethylspheroidene + S-Adenosyl-L-methionine <=> Spheroidene + S-Adenosyl-L-homocysteine (R07535, EC 2.1.1.210). Catalysed by demethylspheroidene O-methyltransferase: G3256_18650.
Spheroidene => Hydroxyspheroidene. Spheroidene + H2O <=> Hydroxyspheroidene (R07536, EC 4.2.1.131). Catalysed by carotenoid 1,2-hydratase: G3256_18635.
Hydroxyspheroidene => Hydroxyspheroidenone. Hydroxyspheroidene + 2 Oxygen + 4 Reduced ferredoxin + 4 H+ <=> Hydroxyspheroidenone + 3 H2O + 4 Oxidized ferredoxin (R07538, EC 1.14.15.9). Catalysed by spheroidene monooxygenase: G3256_18605.
Spheroidene => Spheroidenone. Spheroidene + 2 Oxygen + 4 Reduced ferredoxin + 4 H+ <=> Spheroidenone + 3 H2O + 4 Oxidized ferredoxin (R07537, EC 1.14.15.9). Catalysed by spheroidene monooxygenase: G3256_18605.
Spheroidenone => Hydroxyspheroidenone. Spheroidenone + H2O <=> Hydroxyspheroidenone (R07539, EC 4.2.1.131). Catalysed by carotenoid 1,2-hydratase: G3256_18635.
1-Hydroxy-1,2-dihydrolycopene => 3,4-Dihydroanhydrorhodovibrin. 1-Hydroxy-1,2-dihydrolycopene + S-Adenosyl-L-methionine <=> 3,4-Dihydroanhydrorhodovibrin + S-Adenosyl-L-homocysteine (R07527, EC 2.1.1.210). Catalysed by demethylspheroidene O-methyltransferase: G3256_18650.
3,4-Dihydroanhydrorhodovibrin => 3',4'-Dihydrorhodovibrin. 3,4-Dihydroanhydrorhodovibrin + H2O <=> 3',4'-Dihydrorhodovibrin (R07528, EC 4.2.1.131). Catalysed by carotenoid 1,2-hydratase: G3256_18635.
3',4'-Dihydrorhodovibrin => 3,4,3',4'-Tetrahydrospirilloxanthin. 3',4'-Dihydrorhodovibrin + S-Adenosyl-L-methionine <=> 3,4,3',4'-Tetrahydrospirilloxanthin + S-Adenosyl-L-homocysteine (R07529, EC 2.1.1.210). Catalysed by demethylspheroidene O-methyltransferase: G3256_18650.
Spirilloxanthin => 2-Ketospirilloxanthin. Spirilloxanthin + 2 Oxygen + 4 Reduced ferredoxin + 4 H+ <=> 2-Ketospirilloxanthin + 3 H2O + 4 Oxidized ferredoxin (R07525, EC 1.14.15.9). Catalysed by spheroidene monooxygenase: G3256_18605.
2-Ketospirilloxanthin => 2,2'-Diketospirilloxanthin. 2-Ketospirilloxanthin + 2 Oxygen + 4 Reduced ferredoxin + 4 H+ <=> 2,2'-Diketospirilloxanthin + 3 H2O + 4 Oxidized ferredoxin (R07526, EC 1.14.15.9). Catalysed by spheroidene monooxygenase: G3256_18605.
Chlorobactene => Hydroxychlorobactene. Chlorobactene + H2O <=> Hydroxychlorobactene (R07543, EC 4.2.1.131). Catalysed by carotenoid 1,2-hydratase: G3256_18635.
1'-Hydroxy-gamma-carotene <=> 1'-Hydroxytorulene (R07517, EC 1.14.99.-). Catalysed by 1-hydroxycarotenoid 3,4-desaturase: crtI.

The pathway described above: Carotenoid biosynthesis - Roseobacter ponti
KEGG pathway rpon00906
Class: Metabolism > Metabolism of terpenoids and polyketides

[Modules complete in this genome]
Lycopene biosynthesis, geranylgeranyl-PP => lycopene (M00097)
Spirilloxanthin biosynthesis, bacteria, lycopene => spirilloxanthin (M01039)
